Tetrahydrofolate interconversion in Sphingomonas psychrotolerans

Class: One-carbon metabolism. Proteins placed by automatic annotation (unreviewed entries).

Member: glycine hydroxymethyltransferase (EC 2.1.2.1); D-alanine 2-hydroxymethyltransferase (EC 2.1.2.7). Genes: glyA (CVN68_15525, A0A2K8MH63)
  (6R)-5,10-methylene-5,6,7,8-tetrahydrofolate + glycine + H2O = (6S)-5,6,7,8-tetrahydrofolate + L-serine [RHEA:15481]
  (6R)-5,10-methylene-5,6,7,8-tetrahydrofolate + D-alanine + H2O = 2-methylserine + (6S)-5,6,7,8-tetrahydrofolate [RHEA:10064]
Member: methylenetetrahydrofolate reductase (NADH) (EC 1.5.1.54); methylenetetrahydrofolate reductase [NAD(P)H] (EC 1.5.1.20). Genes: metF (CVN68_11105, A0A2K8ML16), CVN68_17310 (A0A2K8MLQ6)
  (6S)-5-methyl-5,6,7,8-tetrahydrofolate + NAD(+) = (6R)-5,10-methylene-5,6,7,8-tetrahydrofolate + NADH + H(+) [RHEA:19821]
Member: methylenetetrahydrofolate dehydrogenase (NADP(+)) (EC 1.5.1.5); methenyltetrahydrofolate cyclohydrolase (EC 3.5.4.9). Genes: folD (CVN68_15770, A0A2K8MH76), folD (CVN68_17395, A0A2K8MNE0)
  (6R)-5,10-methylene-5,6,7,8-tetrahydrofolate + NADP(+) = (6R)-5,10-methenyltetrahydrofolate + NADPH [RHEA:22812]
  (6R)-5,10-methenyltetrahydrofolate + H2O = (6R)-10-formyltetrahydrofolate + H(+) [RHEA:23700]
